One subsystem of AGORA2 Klebsiella oxytoca ERR2221400, a genome-scale metabolic model of Klebsiella oxytoca ERR2221400, version 2.01: 24 reactions and 13 genes.
Reactions are grouped by the subsystem they have in other AGORA2 strains.

1. ATP synthase (four protons for one ATP), periplasmatic
   ADP [cytoplasm] + 4 H+ [periplasm] + phosphate [cytoplasm] -> ATP [cytoplasm] + H2O [cytoplasm] + 3 H+ [cytoplasm]

2. cytochrome oxidase bd (ubiquinol-8: 2 protons), periplasmatic
   2 H+ [cytoplasm] + 0.5 O2 [cytoplasm] + Ubiquinol-8 [cytoplasm] -> H2O [cytoplasm] + 2 H+ [periplasm] + Ubiquinone-8 [cytoplasm]

3. formate dehydrogenase (quinone-8: 2 protons), periplasmatic
   Formate [cytoplasm] + 3 H+ [cytoplasm] + Ubiquinone-8 [cytoplasm] -> CO2 [cytoplasm] + 2 H+ [periplasm] + Ubiquinol-8 [cytoplasm]

4. FMNH2-dependent monooxygenase, EC 1.14.14.5
   Reduced FMN + Isethionic acid + O2 -> FMN + glycolaldehyde + H2O + H+ + Sulfite  (cytoplasm)
   Genes: ERR2221400.contigs.RAST.CDS.4224 or ERR2221400.contigs.RAST.CDS.4845

5. FMNH2-dependent monooxygenase (methanesulfonate), EC 1.14.14.34, 1.14.14.5, 1.14.14.
   Reduced FMN + methanesulfonate + O2 -> formaldehyde + FMN + H2O + H+ + Sulfite  (cytoplasm)
   Genes: ERR2221400.contigs.RAST.CDS.4845 or ERR2221400.contigs.RAST.CDS.4224

6. FMNH2-dependent monooxygenase (ethanesulfonate)
   ethanesulfonate + Reduced FMN + O2 -> Acetaldehyde + FMN + H2O + H+ + Sulfite  (cytoplasm)
   Genes: ERR2221400.contigs.RAST.CDS.4845 or ERR2221400.contigs.RAST.CDS.4224

7. FMNH2-dependent monooxygenase (butanesulfonate), EC 1.14.14.5
   butanesulfonate + Reduced FMN + O2 -> Butanal + FMN + H2O + H+ + Sulfite  (cytoplasm)
   Genes: ERR2221400.contigs.RAST.CDS.4845 or ERR2221400.contigs.RAST.CDS.4224

8. FMN-dependent monooxygenase (hexanesulfonate)
   Reduced FMN + hexanesulfonate + O2 -> FMN + H2O + H+ + hexanal + Sulfite  (cytoplasm)
   Genes: ERR2221400.contigs.RAST.CDS.4845 or ERR2221400.contigs.RAST.CDS.4224

9. FMNH2-dependent monooxygenase (sulfoacetate)
   Reduced FMN + O2 + sulfoacetate -> FMN + glyoxylate + H2O + H+ + Sulfite  (cytoplasm)
   Genes: ERR2221400.contigs.RAST.CDS.4845 or ERR2221400.contigs.RAST.CDS.4224

10. frdo, EC 1.18.1.2
   Reduced ferredoxin + NADP+ -> Oxidized ferredoxin + H+ + NADPH  (cytoplasm)
   Genes: ERR2221400.contigs.RAST.CDS.5749

11. hydrogenase (ubiquinone-8: 2 protons), periplasmatic
   Hydrogen [cytoplasm] + 2 H+ [cytoplasm] + Ubiquinone-8 [cytoplasm] -> 2 H+ [periplasm] + Ubiquinol-8 [cytoplasm]

12. NADH dehydrogenase (ubiquinone-8 ), EC 1.6.5.3
   H+ + NADH + Ubiquinone-8 -> NAD+ + Ubiquinol-8  (cytoplasm)
   Genes: ERR2221400.contigs.RAST.CDS.3356

13. NADH dehydrogenase (ubiquinone-8 & 3.5 protons), periplasmatic
   4.5 H+ [cytoplasm] + NADH [cytoplasm] + Ubiquinone-8 [cytoplasm] -> 3.5 H+ [periplasm] + NAD+ [cytoplasm] + Ubiquinol-8 [cytoplasm]

14. Nitrate reductase (Ubiquinol-8), periplasmatic
   2 H+ [cytoplasm] + Nitrate [cytoplasm] + Ubiquinol-8 [cytoplasm] -> H2O [cytoplasm] + 2 H+ [periplasm] + Nitrite [cytoplasm] + Ubiquinone-8 [cytoplasm]

15. nitrite Reductase (NADH), EC 1.7.1.15
   5 H+ + 3 NADH + Nitrite -> 2 H2O + 3 NAD+ + Ammonium  (cytoplasm)
   Genes: ERR2221400.contigs.RAST.CDS.740 and ERR2221400.contigs.RAST.CDS.4941 and (ERR2221400.contigs.RAST.CDS.4942 or ERR2221400.contigs.RAST.CDS.741)

16. Nitrite reductase (NADP), EC 1.7.1.4
   5 H+ + 3 NADPH + Nitrite -> 2 H2O + 3 NADP+ + Ammonium  (cytoplasm)
   Genes: ERR2221400.contigs.RAST.CDS.741 or ERR2221400.contigs.RAST.CDS.4942 or ERR2221400.contigs.RAST.CDS.740

17. cytochrome oxidase bd (menaquinol-8: 2 protons), periplasmatic
   2 H+ [cytoplasm] + Menaquinol 8 [cytoplasm] + 0.5 O2 [cytoplasm] -> H2O [cytoplasm] + 2 H+ [periplasm] + Menaquinone 8 [cytoplasm]

18. NADH dehydrogenase (menaquinone-8 & 0 protons), EC 1.6.5.3
   H+ + Menaquinone 8 + NADH -> Menaquinol 8 + NAD+  (cytoplasm)
   Genes: ERR2221400.contigs.RAST.CDS.3356

19. Dimethyl sulfoxide reductase (Menaquinol 8), EC 1.8.5.3
   Dimethyl sulfoxide + Menaquinol 8 -> Dimethyl sulfide + H2O + Menaquinone 8  (cytoplasm)
   Genes: (ERR2221400.contigs.RAST.CDS.4639 or ERR2221400.contigs.RAST.CDS.5479) and ERR2221400.contigs.RAST.CDS.5477 and (ERR2221400.contigs.RAST.CDS.4638 or ERR2221400.contigs.RAST.CDS.5478)

20. Nitrate reductase (Menaquinol-8), periplasmatic
   2 H+ [cytoplasm] + Menaquinol 8 [cytoplasm] + Nitrate [cytoplasm] -> H2O [cytoplasm] + 2 H+ [periplasm] + Menaquinone 8 [cytoplasm] + Nitrite [cytoplasm]

21. Trimethylamine N-oxide reductase (menaquinol 8), EC 1.6.6.9
   H+ + Menaquinol 8 + Trimethylamine N-oxide -> H2O + Menaquinone 8 + trimethylamine  (cytoplasm)
   Genes: (ERR2221400.contigs.RAST.CDS.4639 or ERR2221400.contigs.RAST.CDS.5479) and ERR2221400.contigs.RAST.CDS.5477 and (ERR2221400.contigs.RAST.CDS.5478 or ERR2221400.contigs.RAST.CDS.4638)

22. Dimethyl sulfoxide reductase (Demethylmenaquinol 8), EC 1.8.5.3
   2-Demethylmenaquinol 8 + Dimethyl sulfoxide -> 2-Demethylmenaquinone 8 + Dimethyl sulfide + H2O  (cytoplasm)
   Genes: ERR2221400.contigs.RAST.CDS.5477 and (ERR2221400.contigs.RAST.CDS.5478 or ERR2221400.contigs.RAST.CDS.4638) and (ERR2221400.contigs.RAST.CDS.5479 or ERR2221400.contigs.RAST.CDS.4639)

23. NADH dehydrogenase (demethylmenaquinone-8 & 0 protons), EC 1.6.5.3
   2-Demethylmenaquinone 8 + H+ + NADH -> 2-Demethylmenaquinol 8 + NAD+  (cytoplasm)
   Genes: ERR2221400.contigs.RAST.CDS.3356

24. Trimethylamine N-oxide reductase (demethylmenaquinol 8), EC 1.6.6.9
   2-Demethylmenaquinol 8 + H+ + Trimethylamine N-oxide -> 2-Demethylmenaquinone 8 + H2O + trimethylamine  (cytoplasm)
   Genes: (ERR2221400.contigs.RAST.CDS.4639 or ERR2221400.contigs.RAST.CDS.5479) and (ERR2221400.contigs.RAST.CDS.4638 or ERR2221400.contigs.RAST.CDS.5478) and ERR2221400.contigs.RAST.CDS.5477

Genes: ERR2221400.contigs.RAST.CDS.4639, ERR2221400.contigs.RAST.CDS.5479, ERR2221400.contigs.RAST.CDS.5477, ERR2221400.contigs.RAST.CDS.4638, ERR2221400.contigs.RAST.CDS.5478, ERR2221400.contigs.RAST.CDS.4224, ERR2221400.contigs.RAST.CDS.4845, ERR2221400.contigs.RAST.CDS.5749, ERR2221400.contigs.RAST.CDS.3356, ERR2221400.contigs.RAST.CDS.740, ERR2221400.contigs.RAST.CDS.4941, ERR2221400.contigs.RAST.CDS.4942, ERR2221400.contigs.RAST.CDS.741

Subsystem: Respiration